Redox homeostasis
Pisum sativum, MapMan bin assignment (PLAZA 5.0)

Identifier: 10
Child terms with annotated genes: Redox homeostasis > controlled reactive oxygen generation (16); Redox homeostasis > enzymatic reactive oxygen scavenging (16); Redox homeostasis > glutathione-based redox regulation (56); Redox homeostasis > thiol-based redox regulation (49); Redox homeostasis > ascorbate-based redox regulation (44); Redox homeostasis > tocopherol biosynthesis (10)

Redox homeostasis > controlled reactive oxygen generation (16):
Psat0s3618g0160, Psat0s5170g0040, Psat0s7081g0040, Psat1g135640, Psat1g135680, Psat2g183960, Psat3g011120, Psat3g140480, Psat5g055920, Psat5g286360, Psat6g151240, Psat7g029200, Psat7g040320, Psat7g060280, Psat7g062640, Psat7g065320

Redox homeostasis > enzymatic reactive oxygen scavenging (16):
- Psat0s498g0080
- Psat1g095440
- Psat3g008560
- Psat3g020440
- Psat3g065600
- Psat4g069440
- Psat5g067840
- Psat5g112920
- Psat6g026280
- Psat6g049640
- Psat6g061240
- Psat7g006120
- Psat7g006160
- Psat7g032560
- Psat7g032600
- Psat7g191600

Redox homeostasis > glutathione-based redox regulation (56):
Psat3g134400 Psat3g009360 Psat7g240720 Psat6g235360 Psat2g042960 Psat3g133720 Psat7g068240 Psat3g134360 Psat3g134200 Psat3g134080 Psat3g009920 Psat1g010240 Psat6g166800 Psat1g010320 Psat7g100640 Psat1g010280 Psat2g129360 Psat6g170320 Psat5g084560 Psat7g068320 Psat7g033800 Psat6g239680 Psat0s2210g0120 Psat0s709g0120 Psat7g240760
Psat4g129040 Psat3g048320 Psat3g133800 Psat5g142280 Psat3g133680 Psat3g133640 Psat5g198400 Psat6g170880 Psat7g068360 Psat6g000880 Psat7g240680 Psat7g033760 Psat4g002040 Psat5g198360 Psat4g137480 Psat6g042040 Psat2g017360 Psat1g010200 Psat6g125040 Psat1g010480 Psat0s2210g0040 Psat1g010160 Psat6g125080 Psat1g075760 Psat1g010440
Psat3g134320 Psat1g033880 Psat7g033480 Psat3g133600 Psat2g116000 Psat6g240120

Redox homeostasis > thiol-based redox regulation (49):
Psat4g018640, Psat2g125600, Psat5g200160, Psat6g083280, Psat4g098520, Psat2g147440, Psat6g094000, Psat3g052760, Psat2g125920, Psat3g102640, Psat0s3314g0040, Psat5g023800, Psat1g185480, Psat6g116880, Psat5g221760, Psat5g249480, Psat1g044080, Psat6g000840, Psat0s1815g0040, Psat5g117240, Psat3g117840, Psat5g124080, Psat6g233480, Psat3g195160, Psat7g122160,
Psat2g156800, Psat0s24g0120, Psat4g135160, Psat0s471g0400, Psat7g085840, Psat2g182440, Psat5g012480, Psat1g079560, Psat7g103960, Psat7g088680, Psat3g030120, Psat1g182960, Psat3g089640, Psat1g050360, Psat2g159920, Psat1g053320, Psat3g036000, Psat5g180200, Psat0s3746g0080, Psat2g125840, Psat1g027360, Psat6g120840, Psat2g010960, Psat5g197880

Redox homeostasis > ascorbate-based redox regulation (44):
Psat3g101680, Psat0s3850g0080, Psat5g028800, Psat1g061040, Psat6g237000, Psat5g086720, Psat7g223000, Psat2g153360, Psat2g012280, Psat4g217480, Psat5g007560, Psat2g125080, Psat3g111000, Psat6g119360, Psat5g040640, Psat0s4922g0040, Psat6g050480, Psat5g114400, Psat2g069720, Psat2g038640, Psat5g121240, Psat1g098440, Psat7g030360, Psat3g101720, Psat3g183240,
Psat0s1315g0440, Psat6g057720, Psat5g038680, Psat5g162880, Psat6g199480, Psat6g075600, Psat3g005720, Psat6g050520, Psat1g175160, Psat3g205480, Psat7g103600, Psat4g202920, Psat6g075560, Psat0s1315g0560, Psat0s3511g0040, Psat6g083320, Psat7g083200, Psat6g146120, Psat3g108040

Redox homeostasis > tocopherol biosynthesis (10):
Psat5g154840 Psat2g017880 Psat5g233280 Psat4g117280 Psat6g024400 Psat6g174840 Psat4g136560 Psat5g022320 Psat6g058560 Psat6g114040
